Methylglyoxal Metabolism in Helicobacter ailurogastricus
Subsystem of EMBL GEMs Helicobacter ailurogastricus, a genome-scale metabolic model of Helicobacter ailurogastricus. It holds 3 reactions and 1 gene.
The model file names no subsystems; reactions are grouped by the subsystem or pathway that their identifiers have in BiGG, VMH, KEGG or MetaCyc, so a group may be only a fragment of its pathway.

- H2O + (R)-S-Lactoylglutathione → Reduced glutathione + H+ + D-Lactate in the cytosol. Hydroxyacylglutathione hydrolase (EC 3.1.2.6), encoded by HAL07_RS07450 [WP_053945604_1].
- Dihydroxyacetone phosphate → Methylglyoxal + Phosphate in the cytosol. Methylglyoxal synthase (EC 4.2.3.3), spontaneous (no gene).
- H+ + Methylglyoxal + NADPH → L-Lactaldehyde + NADP+ in the cytosol. L-Lactaldehyde:NADP+ 1-oxidoreductase (EC 1.2.1.49), no gene assigned.